EMBL GEMs Buchnera aphidicola Cinara confinis BCiconfinis: Tyrosine, Tryptophan, and Phenylalanine Metabolism
Organism: Buchnera aphidicola Cinara confinis BCiconfinis
17 reactions and 14 genes.
The model file names no subsystems; reactions are grouped by the subsystem or pathway that their identifiers have in BiGG, VMH, KEGG or MetaCyc, so a group may be only a fragment of its pathway.

reaction | equation | compartment | EC | gene rule | PMID
3-deoxy-D-arabino-heptulosonate 7-phosphate synthetase | D-Erythrose 4-phosphate + H2O + Phosphoenolpyruvate → 2-Dehydro-3-deoxy-D-arabino-heptonate 7-phosphate + Phosphate | cytosol | 2.5.1.54 | WP_075431730.1 | -
3-dehydroquinate synthase | 2-Dehydro-3-deoxy-D-arabino-heptonate 7-phosphate → 3-Dehydroquinate + Phosphate | cytosol | 4.2.3.4 | WP_075432294.1 | -
3-dehydroquinate dehydratase, irreversible | 3-Dehydroquinate → 3-Dehydroshikimate + H2O | cytosol | 4.2.1.10 | WP_075432038.1 | -
Shikimate dehydrogenase | 3-Dehydroshikimate + H+ + NADPH ⇌ NADP+ + Shikimate | cytosol | 1.1.1.282 | WP_082252734.1 | -
Shikimate kinase | ATP + Shikimate → ADP + H+ + Shikimate 5-phosphate | cytosol | 2.7.1.71 | WP_075432297.1 | -
3-phosphoshikimate 1-carboxyvinyltransferase | Phosphoenolpyruvate + Shikimate 5-phosphate ⇌ 5-O-(1-Carboxyvinyl)-3-phosphoshikimate + Phosphate | cytosol | 2.5.1.19 | WP_082252725.1 | -
Chorismate synthase | 5-O-(1-Carboxyvinyl)-3-phosphoshikimate → Chorismate + Phosphate | cytosol | 4.2.3.5 | WP_075431704.1 | -
Anthranilate synthase | Chorismate + L-Glutamine → Anthranilate + L-Glutamate + H+ + Pyruvate | cytosol | 4.1.3.27 | (WP_075431896.1 and WP_075432453.1) or (WP_075432453.1 and WP_075432456.1) | -
Anthranilate phosphoribosyltransferase | Anthranilate + 5-Phospho-alpha-D-ribose 1-diphosphate → Diphosphate + N-(5-Phospho-D-ribosyl)anthranilate | cytosol | 2.4.2.18 | WP_075431896.1 or WP_075432456.1 | -
Phosphoribosylanthranilate isomerase (irreversible) | N-(5-Phospho-D-ribosyl)anthranilate → 1-(2-Carboxyphenylamino)-1-deoxy-D-ribulose 5-phosphate | cytosol | 5.3.1.24 | WP_075431894.1 | -
Indole-3-glycerol-phosphate synthase | 1-(2-Carboxyphenylamino)-1-deoxy-D-ribulose 5-phosphate + H+ → C'-(3-Indolyl)-glycerol 3-phosphate + CO2 + H2O | cytosol | 4.1.1.48 | WP_075431894.1 | -
Tryptophan synthase (indoleglycerol phosphate) | C'-(3-Indolyl)-glycerol 3-phosphate + L-Serine → Glyceraldehyde 3-phosphate + H2O + L-Tryptophan | cytosol | 4.2.1.20 | WP_075431891.1 and WP_075431893.1 | -
Tryptophan synthase (indoleglycerol phosphate) | C'-(3-Indolyl)-glycerol 3-phosphate → Glyceraldehyde 3-phosphate + Indole | cytosol | 4.2.1.20 | WP_075431891.1 and WP_075431893.1 | -
Tryptophan synthase (indole) | Indole + L-Serine → H2O + L-Tryptophan | cytosol | 4.2.1.20 | WP_075431891.1 and WP_075431893.1 | -
Phenylalanine transaminase | 2-Oxoglutarate + L-Phenylalanine ⇌ L-Glutamate + Phenylpyruvate | cytosol | 2.6.1.9 | - | -
Chorismate mutase | Chorismate → Prephenate | cytosol | 5.4.99.5 | WP_075432025.1 | -
Prephenate dehydratase | H+ + Prephenate → CO2 + H2O + Phenylpyruvate | cytosol | 4.2.1.91 | WP_075432025.1 | -

Genes: WP_075431896.1, WP_075432456.1, WP_075432453.1, WP_075432025.1, WP_075431704.1, WP_075431730.1, WP_075432294.1, WP_075432038.1, WP_075431894.1, WP_082252725.1, WP_082252734.1, WP_075432297.1, WP_075431891.1, WP_075431893.1